Aminosugar metabolism in Blautia luti ERR1022337
Subsystem of AGORA2 Blautia luti ERR1022337, a genome-scale metabolic model of Blautia luti ERR1022337, version 2.01. It holds 10 reactions and 11 genes.

1. N-Acetylglucosamine 2-Epimerase, EC 5.1.3.8
   N-acetyl-D-glucosamine ⇌ N-acetyl-D-mannosamine  (cytosol)
   Genes: ERR1022337.contigs.RAST.CDS.1832
   KEGG R01207; MetaNetX MNXR95247

2. N-Acetylglucosamine-6-Phosphate Deacetylase, EC 3.5.1.25
   N-acetyl-D-glucosamine 6-phosphate(2-) + H2O → Acetate + D-Glucosamine 6-phosphate  (cytosol)
   Genes: ERR1022337.contigs.RAST.CDS.788
   Rhea 22939; KEGG R02059; MetaNetX MNXR95528

3. Glucosamine-6-Phosphate Deaminase, EC 3.5.99.6
   D-Glucosamine 6-phosphate + H2O → D-Fructose 6-phosphate + Ammonium  (cytosol)
   Genes: ERR1022337.contigs.RAST.CDS.2922 or ERR1022337.contigs.RAST.CDS.2745
   Rhea 12175; KEGG R00765; MetaNetX MNXR99905

4. Glutamine-Fructose-6-Phosphate Transaminase, EC 2.6.1.16
   D-Fructose 6-phosphate + L-glutamine → D-Glucosamine 6-phosphate + L-glutamate  (cytosol)
   Genes: ERR1022337.contigs.RAST.CDS.2370 or ERR1022337.contigs.RAST.CDS.2677
   MetaNetX MNXR100107

5. UDP-N-Acetylglucosamine Diphosphorylase, EC 2.7.7.23
   N-Acetyl-D-glucosamine 1-phosphate + H+ + UTP → Diphosphate + UDP-N-acetyl-alpha-D-glucosamine(2-)  (cytosol)
   Genes: ERR1022337.contigs.RAST.CDS.2656 and unknown gene
   MetaNetX MNXR105033

6. UDP-N-acetylglucosamine 2-epimerase, EC 5.1.3.14
   UDP-N-acetyl-alpha-D-glucosamine(2-) ⇌ UDP-N-acetyl-D-mannosamine  (cytosol)
   MetaNetX MNXR55976

7. beta-1,4-N-acetylmannosaminyltransferase, EC 2.4.1.187
   UDP-N-acetyl-D-mannosamine + Undecaprenyl diphospho N-acetyl-glucosamine ⇌ N-Acetyl-beta-D-mannosaminyl-1,4-N-acetyl-D- glucosaminyldiphosphoundecaprenol + H+ + UDP  (cytosol)
   MetaNetX MNXR71097

8. UDP-N-Acetylglucosamine 4-Epimerase, EC 5.1.3.7
   UDP-N-acetyl-alpha-D-glucosamine(2-) ⇌ UDP-N-acetyl-D-galactosamine(2-)  (cytosol)
   Genes: ERR1022337.contigs.RAST.CDS.288
   MetaNetX MNXR55978

9. UDP-N-acetylglucosamine 1-carboxyvinyltransferase (EC 2.5.1.7)
   Phosphoenolpyruvate + UDP-N-acetyl-alpha-D-glucosamine(2-) ⇌ phosphate + UDP-N-acetyl-3-O-(1-carboxyvinyl)-D-glucosamine  (cytosol)
   Genes: ERR1022337.contigs.RAST.CDS.2781 or ERR1022337.contigs.RAST.CDS.13
   MetaNetX MNXR55980

10. UDPgalactopyranose mutase, EC 5.4.99.9
   UDP-D-galactose(2-) → UDP-D-galacto-1,4-furanose  (cytosol)
   Genes: ERR1022337.contigs.RAST.CDS.1519
   MetaNetX MNXR55999